salidroside biosynthesis

Organism: Brassica rapa FPsc
Source: Brapa_fpscCyc enzyme list, placed on PMN pathways by enzyme name (computationally predicted pathway/genome database)

Steps:
1. L-tyrosine + H+ => tyramine + CO2 (EC 4.1.1.28, 4.1.1.25; TYROSINE-DECARBOXYLASE-RXN)
   enzyme: tyrosine decarboxylase, encoded by Brara.I01156, Brara.I04706, Brara.G00043, Brara.G00044, Brara.A00855, Brara.I01157
2. tyramine + dioxygen + H2O => (4-hydroxyphenyl)acetaldehyde + ammonium + hydrogen peroxide (EC 1.4.3.4; RXN-5821)
   no enzyme is linked to this step in the database
3. H+ + (4-hydroxyphenyl)acetaldehyde + NADH => 4-tyrosol + NAD+ (EC 1.1.1.1; RXN3O-4113)
   no enzyme is linked to this step in the database
4. 4-tyrosol + UDP-α-D-glucose => salidroside + UDP + H+ (RXN-12370)
   enzyme: tyrosol UDP-glucosyltransferase, encoded by Brara.C00639

Genes (7): Brara.I01156, Brara.I04706, Brara.G00043, Brara.G00044, Brara.A00855, Brara.I01157, Brara.C00639

Identifier: PWY-6802
Pathway class: Secondary Metabolite Biosynthesis
Evidence in the reference record: computational

Summary (from the reference record of this pathway):
salidroside is an important pharmaceutical compound isolated from Rhodiola species. These species are mainly found in alpine regions of Asia and Scandinavia. salidroside is an adaptogen with medicinal properties such as anti-fatigue, anti-senescence and anti-radiation effects. Natural habitats are limiting for its continuous supply and the cultivation of this plant requires 4-5 years, therefore, alternate ways to produce salidroside have been explored using in vitro studies. salidroside is a phenylethanoid glycoside and is derived from phenylalanine or L-tyrosine. Over expression of PAL gene did not increase salidroside production as shown in this study [PMID 18426479]. salidroside production, using Rhodiola sachalinensis hairy roots induced by Agrobacterium rhizogenes gave promising yields. The optimal concentration of the precursors; tyrosol, phenylalanine and L-tyrosine along with elicitor concentration was established in this study [PMID 17329834]. salidroside is mainly found in the roots. The glycosylation of tyrosol is the final step of the biosynthesis of salidroside, the glycosyltransferases responsible for salidroside biosynthesis have been isolated [PMID 21497865] and [PMID 17333022]. The biosynthesis of tyrosol was worked out latter; its precursor was thought to be tyramine, which is synthesized from L-tyrosine. The isolation and over expression of a tyrosine decarboxylase resulted in the increase in tyrosol and salidroside production, indicating its role in the biosynthesis of salidroside [PMID 21538102]. Further, in this study [PMID 15227984] it has been shown that red light promotes salidroside production but decreases the plant biomass.
